Central Metabolism in Jannaschia pohangensis DSM 19073
Subsystem of EMBL GEMs Jannaschia pohangensis DSM 19073, a genome-scale metabolic model of Jannaschia pohangensis DSM 19073. It holds 4 reactions and 8 genes.
The model file names no subsystems; reactions are grouped by the subsystem or pathway that their identifiers have in BiGG, VMH, KEGG or MetaCyc, so a group may be only a fragment of its pathway.

1. Glycerol-3-phosphate dehydrogenase (FAD), EC 1.1.99.5
   FAD + Glycerol 3-phosphate → Dihydroxyacetone phosphate + FADH2  (cytosol)
   Genes: WP_092779821.1

2. Inositol 2-dehydrogenase, EC 1.1.1.18
   Myo-Inositol + NAD+ → H+ + NADH + 2-Inosose  (cytosol)
   Genes: WP_092779643.1 or WP_092782575.1 or WP_092782958.1 or WP_092783833.1

3. 3-oxoacid CoA-transferase (Succinyl-CoA: acetoacetate), EC 2.8.3.5
   Acetoacetate + Succinyl-CoA → Acetoacetyl-CoA + Succinate  (cytosol)
   Genes: WP_092779137.1 or (WP_092779137.1 and WP_092780444.1)

4. Pyruvate,phosphate dikinase., EC 2.7.9.1
   ATP + Phosphate + Pyruvate → AMP + H+ + Phosphoenolpyruvate + Diphosphate  (cytosol)
   Genes: WP_092783254.1

Genes: WP_092779821.1, WP_092779643.1, WP_092782575.1, WP_092782958.1, WP_092783833.1, WP_092779137.1, WP_092780444.1, WP_092783254.1